Prephenate biosynthesis in Phialophora macrospora

Class: Metabolic intermediate biosynthesis. Proteins placed by automatic annotation (unreviewed entries).

Sub-pathway: prephenate from chorismate
Step 1 of 1: chorismate mutase (EC 5.4.99.5). Genes: PV04_08666 (A0A0D2F6U7)
  chorismate = prephenate [RHEA:13897]
